Anaplerotic Reactions in Dyadobacter crusticola DSM 16708
Subsystem of EMBL GEMs Dyadobacter crusticola DSM 16708, a genome-scale metabolic model of Dyadobacter crusticola DSM 16708. It holds 5 reactions and 5 genes.
The model file names no subsystems; reactions are grouped by the subsystem or pathway that their identifiers have in BiGG, VMH, KEGG or MetaCyc, so a group may be only a fragment of its pathway.

- Isocitrate -> Glyoxylate + Succinate in the cytosol. Isocitrate lyase (EC 4.1.3.1), no gene assigned.
- L-Malate + Nicotinamide adenine dinucleotide phosphate -> CO2 + Nicotinamide adenine dinucleotide phosphate - reduced + Pyruvate in the cytosol. Malic enzyme (NADP) (EC 1.1.1.40), encoded by WP_031527266.1.
- H2O + Diphosphate -> H+ + 2 Phosphate in the cytosol. Inorganic diphosphatase (EC 3.6.1.1), encoded by WP_031527042.1 or WP_031528653.1 or WP_031529475.1.
- H2O + Inorganic triphosphate -> H+ + Phosphate + Diphosphate in the cytosol. Inorganic triphosphatase (EC 3.6.1.25), encoded by WP_031527042.1 or WP_031529475.1.
- CO2 + H2O + Phosphoenolpyruvate -> H+ + Oxaloacetate + Phosphate in the cytosol. Phosphoenolpyruvate carboxylase (EC 4.1.1.31), encoded by WP_031529477.1.

Genes: WP_031527266.1, WP_031527042.1, WP_031528653.1, WP_031529475.1, WP_031529477.1